# Limosilactobacillus fermentum SCB0035

Carbohydrate-active enzymes of this genome, by CAZy family (locus or protein name [GenBank protein]).
Taxonomy ID: 1613
Lineage: cellular organisms; Bacteria; Bacillati; Bacillota; Bacilli; Lactobacillales; Lactobacillaceae; Limosilactobacillus
Glycoside Hydrolases (GH) in 14 proteins; GlycosylTransferases (GT) in 24 proteins; Carbohydrate-Binding Modules (CBM) in 5 proteins

GH2
  MRD09_01385 [UOG13183.1]
GH3
  MRD09_00625 (fragment) [UOG13843.1]
GH13
  MRD09_05430 (TreC) [UOG12087.1]
  MRD09_03865 [UOG13617.1]
GH25
  MRD09_08035 [UOG12561.1]
GH32
  MRD09_08720 [UOG12677.1]
GH36
  MRD09_09910 [UOG12895.1]
  MRD09_09795 [UOG12877.1]
GH43+CBM91
  MRD09_02215 [UOG13338.1]
GH65
  MRD09_00135 [UOG12977.1]
GH73
  MRD09_08125 [UOG12579.1]
  MRD09_07115 [UOG12405.1]
  MRD09_08845 [UOG12702.1]
GH73+CBM50+CBM50+CBM50+CBM50+CBM50
  MRD09_10075 [UOG12926.1]
GT2
  MRD09_06185 (fragment) [UOG12228.1]
  MRD09_00475 [UOG13038.1]
  MRD09_00465 [UOG13036.1]
  MRD09_07515 [UOG12468.1]
  MRD09_07480 [UOG12461.1]
  MRD09_07500 [UOG12465.1]
  MRD09_00460 (fragment) [UOG13035.1]
  MRD09_00480 [UOG13039.1]
GT4
  MRD09_07380 [UOG12442.1]
  MRD09_00280 (Asp1) [UOG13005.1]
  MRD09_07385 [UOG12443.1]
  MRD09_07550 [UOG12473.1]
  MRD09_00275 [UOG13004.1]
  MRD09_00470 [UOG13037.1]
GT28
  MRD09_03085 (MurG) [UOG13482.1]
GT51
  MRD09_06245 [UOG12238.1]
  MRD09_07040 [UOG12391.1]
GT111
  MRD09_07580 [UOG12479.1]
  MRD09_07590 [UOG12481.1]
GT113
  MRD09_07570 [UOG12477.1]
GT119
  MRD09_03240 [UOG13510.1]
  MRD09_02455 [UOG13379.1]
GT125
  MRD09_07575 [UOG12478.1]
GTnc
  MRD09_07565 [UOG12476.1]
CBM50
  MRD09_07250 [UOG12431.1]
  MRD09_02795 [UOG13447.1]
  MRD09_02095 [UOG13318.1]